Pathway: beta-Lactam resistance - Marinimicrobium sp. C6131
KEGG pathway mke01501
Organism: Marinimicrobium sp. C6131 (Prokaryotes > Bacteria > other Gammaproteobacteria > Marinimicrobium)
Derived from the reference map by orthology, which does not show that the pathway is active here.
Class: Human Diseases > Drug resistance: antimicrobial

[Interactions and regulation (reference wiring, genes placed by orthology)]
  beta-Lactam antibiotics inhibits OOT55_11435 [mrcA], mrdA, OOT55_08555 [ftsI] and the complex of OOT55_00440 [acrB] group (OOT55_00440 [acrB], OOT55_03040 [acrB], OOT55_05015 [acrB], OOT55_05225 [acrB], OOT55_13520 [acrB], OOT55_15220 [acrB]) + OOT55_00445 [acrA] group (OOT55_00445 [acrA], OOT55_03035 [acrA], OOT55_05020 [acrA], OOT55_05230 [acrA], OOT55_13525 [acrA], OOT55_15215 [acrA]) + OOT55_11045 [tolC]/OOT55_00435 [oprM]/OOT55_04290 [oprM].
  beta-Lactam antibiotics indirectly activates OOT55_01720 [ampG].
  beta-Lactam antibiotics activates OOT55_10670 [blaR1].
  OOT55_10670 [blaR1] inhibits OOT55_10675 [blaI].

[Genes]
  OOT55_01720: MFS transporter [K08218]
  OOT55_10670: M56 family metallopeptidase [K02172]
  OOT55_10675: BlaI/MecI/CopY family transcriptional regulator [K02171]
  OOT55_00445: efflux RND transporter periplasmic adaptor subunit [K03585]
  OOT55_03035: efflux RND transporter periplasmic adaptor subunit [K03585]
  OOT55_05020: efflux RND transporter periplasmic adaptor subunit [K03585]
  OOT55_05230: efflux RND transporter periplasmic adaptor subunit [K03585]
  OOT55_13525: efflux RND transporter periplasmic adaptor subunit [K03585]
  OOT55_15215: efflux RND transporter periplasmic adaptor subunit [K03585]
  OOT55_00440: multidrug efflux RND transporter permease subunit [K18138]
  OOT55_03040: efflux RND transporter permease subunit [K18138]
  OOT55_05015: efflux RND transporter permease subunit [K18138]
  OOT55_05225: efflux RND transporter permease subunit [K18138]
  OOT55_13520: efflux RND transporter permease subunit [K18138]
  OOT55_15220: efflux RND transporter permease subunit [K18138]
  OOT55_00435: efflux transporter outer membrane subunit [K18139]
  OOT55_04290: efflux transporter outer membrane subunit [K18139]
  OOT55_11045: TolC family outer membrane protein [K12340]
  OOT55_11435: penicillin-binding protein 1A [K05366; EC 2.4.99.28, 3.4.16.4]
  mrdA (OOT55_09585): penicillin-binding protein 2 [K05515; EC 3.4.16.4]
  OOT55_08555: penicillin-binding transpeptidase domain-containing protein [K03587; EC 3.4.16.4]
